Organism: Staphylococcus massiliensis S46. Proteins placed by automatic annotation (unreviewed entries).

Sub-pathway: carbamoyl phosphate from bicarbonate
Step 1 of 1: carbamoyl-phosphate synthase (glutamine-hydrolyzing) (EC 6.3.5.5). Genes: carA (C273_00220, K9AWG1)
  hydrogencarbonate + L-glutamine + 2 ATP + H2O = carbamoyl phosphate + L-glutamate + 2 ADP + phosphate + 2 H(+) [RHEA:18633]
  L-glutamine + H2O = L-glutamate + NH4(+) [RHEA:15889]
Step 1 of 1: carbamoyl-phosphate synthase (glutamine-hydrolyzing) (EC 6.3.5.5); carbamoyl-phosphate synthase (ammonia) (EC 6.3.4.16). Genes: carB (C273_00225, K9B6I6)
  hydrogencarbonate + L-glutamine + 2 ATP + H2O = carbamoyl phosphate + L-glutamate + 2 ADP + phosphate + 2 H(+) [RHEA:18633]
  hydrogencarbonate + NH4(+) + 2 ATP = carbamoyl phosphate + 2 ADP + phosphate + 2 H(+) [RHEA:18029]

Sub-pathway: L-arginine from L-ornithine and carbamoyl phosphate
Step 2 of 3: argininosuccinate synthase (EC 6.3.4.5). Genes: argG (C273_06353, K9AL87)
  L-citrulline + L-aspartate + ATP = 2-(N(omega)-L-arginino)succinate + AMP + diphosphate + H(+) [RHEA:10932]
Step 3 of 3: argininosuccinate lyase (EC 4.3.2.1). Genes: argH (C273_06348, K9AL23)
  2-(N(omega)-L-arginino)succinate = fumarate + L-arginine [RHEA:24020]

Not placed at a step:
Other members. Genes: argR (C273_03115, K9AUW8)

Pathway: L-arginine biosynthesis (amino-acid biosynthesis) in Staphylococcus massiliensis S46.
